Psychrobacter_glaciei_S31_bc26_testmultiplegenomes (TheMEMOLab/SalmonMicrobialGenomeAtlas_SMGA): Methionine and cysteine metabolism
Organism: Psychrobacter glaciei
18 reactions and 19 genes.

1. Methyltransferase (5MTHCYST)
   5 Methyltetrahydropteroyltri L glutamate + S-Adenosyl-L-homocysteine + proton <=> S-Adenosyl-L-methionine + Tetrahydropteroyltri L glutamate  (cytosol)
   Genes: Psychrobacter_glaciei_S31_bc26__testmultiplegenomes.RAST.CDS.1086

2. Adenosylhomocysteinase (AHC)
   S-Adenosyl-L-homocysteine + Water <=> Adenosine + L-homocysteine  (cytosol)
   Genes: Psychrobacter_glaciei_S31_bc26__testmultiplegenomes.RAST.CDS.1154

3. O-Acetyl-L-homoserine acetate-lyase (AHSERL3)
   O-Acetyl-L-homoserine + Reduced thioredoxin + thiosulfate(2-) <=> Acetate + proton + L-homocysteine + Sulfite + Oxidized thioredoxin  (cytosol)
   Genes: Psychrobacter_glaciei_S31_bc26__testmultiplegenomes.RAST.CDS.178 or Psychrobacter_glaciei_S31_bc26__testmultiplegenomes.RAST.CDS.1659

4. 5-MethyltetrahydrofolateL-homocysteine S-methyltransferase (METSr)
   5-Methyltetrahydrofolate + L-homocysteine <=> proton + L-methionine + 5,6,7,8-Tetrahydrofolate  (cytosol)
   Genes: Psychrobacter_glaciei_S31_bc26__testmultiplegenomes.RAST.CDS.2166

5. Methionine Adenosyltransferase (METAT), EC 2.5.1.6
   ATP + Water + L-methionine => S-Adenosyl-L-methionine + hydrogenphosphate + Diphosphate  (cytosol)
   Genes: Psychrobacter_glaciei_S31_bc26__testmultiplegenomes.RAST.CDS.886

6. L-methionine-S-oxide reductase, reversible (METSOXR1r)
   L-Methionine Sulfoxide + Reduced thioredoxin <=> Water + L-methionine + Oxidized thioredoxin  (cytosol)
   Genes: Psychrobacter_glaciei_S31_bc26__testmultiplegenomes.RAST.CDS.135 or Psychrobacter_glaciei_S31_bc26__testmultiplegenomes.RAST.CDS.1176

7. 5 methyltetrahydropteroyltriglutamate homocysteine S methyltransferase (MTHPTGHM)
   5 Methyltetrahydropteroyltri L glutamate + L-homocysteine => L-methionine + Tetrahydropteroyltri L glutamate  (cytosol)
   Genes: Psychrobacter_glaciei_S31_bc26__testmultiplegenomes.RAST.CDS.1086

8. homoserine O-trans-acetylase (HSERTA), EC 2.3.1.31
   Acetyl-CoA + L-homoserine <=> O-Acetyl-L-homoserine + Coenzyme A  (cytosol)
   Genes: Psychrobacter_glaciei_S31_bc26__testmultiplegenomes.RAST.CDS.2218

9. O-acetylhomoserine (thiol)-lyase (AHSERL2), EC 2.5.1.49
   O-Acetyl-L-homoserine + Hydrogen sulfide => Acetate + proton + L-homocysteine  (cytosol)
   Genes: Psychrobacter_glaciei_S31_bc26__testmultiplegenomes.RAST.CDS.1659 or Psychrobacter_glaciei_S31_bc26__testmultiplegenomes.RAST.CDS.178

10. phosphoadenylyl-sulfate reductase (glutaredoxin) (PAPSR2), EC 1.8.4.8
   glutaredoxin (reduced) + Phosphoadenosine phosphosulfate => glutaredoxin (oxidized) + 2 proton + adenosine 3,5-bismonophosphate(4-) + Sulfite  (cytosol)
   Genes: Psychrobacter_glaciei_S31_bc26__testmultiplegenomes.RAST.CDS.1837

11. RE3009C
   Phosphoadenosine phosphosulfate + Reduced thioredoxin => 2 proton + adenosine 3,5-bismonophosphate(4-) + Sulfite + Oxidized thioredoxin  (cytosol)
   Genes: Psychrobacter_glaciei_S31_bc26__testmultiplegenomes.RAST.CDS.1218 or Psychrobacter_glaciei_S31_bc26__testmultiplegenomes.RAST.CDS.75

12. Serine acetyltransferase (EC 2.3.1.30) (SERATi)
   Acetyl-CoA + L-serine => O-Acetyl-L-serine + Coenzyme A  (cytosol)
   Genes: Psychrobacter_glaciei_S31_bc26__testmultiplegenomes.RAST.CDS.1464

13. cysteine synthase (CYSS), EC 2.5.1.47, 2.5.1.65
   O-Acetyl-L-serine + Hydrogen sulfide => Acetate + L-cysteine + proton  (cytosol)
   Genes: Psychrobacter_glaciei_S31_bc26__testmultiplegenomes.RAST.CDS.2252

14. Cysteine Transaminase (CYSTA), EC 2.6.1.1, 2.6.1.3
   2-Oxoglutarate + L-cysteine <=> L-glutamate + 3-mercaptopyruvate  (cytosol)
   Genes: Psychrobacter_glaciei_S31_bc26__testmultiplegenomes.RAST.CDS.742 or Psychrobacter_glaciei_S31_bc26__testmultiplegenomes.RAST.CDS.1120

15. O-succinylhomoserine lyase (L-cysteine) (SHSL1), EC 2.5.1.48
   L-cysteine + O-Succinyl-L-homoserine => L-cystathionine + proton + Succinate  (cytosol)
   Genes: Psychrobacter_glaciei_S31_bc26__testmultiplegenomes.RAST.CDS.178 or Psychrobacter_glaciei_S31_bc26__testmultiplegenomes.RAST.CDS.1659

16. cystathionine b-lyase (CYSTL), EC 4.4.1.8
   L-cystathionine + Water => L-homocysteine + Ammonium + Pyruvate  (cytosol)
   Genes: Psychrobacter_glaciei_S31_bc26__testmultiplegenomes.RAST.CDS.2724

17. O-succinylhomoserine lyase (H2S), irreversible (SHSL2), EC 2.5.1.-, 2.5.1.48
   Hydrogen sulfide + O-Succinyl-L-homoserine => proton + L-homocysteine + Succinate  (cytosol)
   Genes: Psychrobacter_glaciei_S31_bc26__testmultiplegenomes.RAST.CDS.178 or Psychrobacter_glaciei_S31_bc26__testmultiplegenomes.RAST.CDS.1659

18. L-Serine Ammonia-Lyase Ec:4.3.1.17 (r0060)
   L-serine => Ammonium + Pyruvate  (cytosol)
   Genes: (Psychrobacter_glaciei_S31_bc26__testmultiplegenomes.RAST.CDS.1481 and Psychrobacter_glaciei_S31_bc26__testmultiplegenomes.RAST.CDS.1481) or Psychrobacter_glaciei_S31_bc26__testmultiplegenomes.RAST.CDS.1135

Genes: Psychrobacter_glaciei_S31_bc26__testmultiplegenomes.RAST.CDS.1086, Psychrobacter_glaciei_S31_bc26__testmultiplegenomes.RAST.CDS.1154, Psychrobacter_glaciei_S31_bc26__testmultiplegenomes.RAST.CDS.1659, Psychrobacter_glaciei_S31_bc26__testmultiplegenomes.RAST.CDS.178, Psychrobacter_glaciei_S31_bc26__testmultiplegenomes.RAST.CDS.2252, Psychrobacter_glaciei_S31_bc26__testmultiplegenomes.RAST.CDS.742, Psychrobacter_glaciei_S31_bc26__testmultiplegenomes.RAST.CDS.1120, Psychrobacter_glaciei_S31_bc26__testmultiplegenomes.RAST.CDS.2724, Psychrobacter_glaciei_S31_bc26__testmultiplegenomes.RAST.CDS.2218, Psychrobacter_glaciei_S31_bc26__testmultiplegenomes.RAST.CDS.886, Psychrobacter_glaciei_S31_bc26__testmultiplegenomes.RAST.CDS.135, Psychrobacter_glaciei_S31_bc26__testmultiplegenomes.RAST.CDS.1176, Psychrobacter_glaciei_S31_bc26__testmultiplegenomes.RAST.CDS.2166, Psychrobacter_glaciei_S31_bc26__testmultiplegenomes.RAST.CDS.1837, Psychrobacter_glaciei_S31_bc26__testmultiplegenomes.RAST.CDS.1218, Psychrobacter_glaciei_S31_bc26__testmultiplegenomes.RAST.CDS.75, Psychrobacter_glaciei_S31_bc26__testmultiplegenomes.RAST.CDS.1464, Psychrobacter_glaciei_S31_bc26__testmultiplegenomes.RAST.CDS.1481, Psychrobacter_glaciei_S31_bc26__testmultiplegenomes.RAST.CDS.1135